Pathway: Apoptosis - fly - Equus asinus (ass)
KEGG pathway eai04214
Organism: Equus asinus (ass) (Eukaryotes > Animals > Mammals > Perissodactyla)
The steps and any description are KEGG's general ones. This genome's genes are matched to them by orthology.
Class: Cellular Processes > Cell growth and death

Interactions and regulation (reference wiring, genes placed by orthology):
- ELF2/ELF1/ELF4 induces expression of CASP7.
- PRDX4/PRDX2 inhibits XIAP.
- XIAP inhibits CASP7 and TRAF4.
- CASP7 inhibits BTF3L4/BTF3, LMNB2/LMNB1, EIF5 and PARP1.
- TRAF4 activates MAP3K5.
- MAP3K5 indirectly activates MAPK8/MAPK10/MAPK9.
- MAPK8/MAPK10/MAPK9 activates JUN by phosphorylation.
- JUN induces expression of DUSP10.
- DUSP10 inhibits MAPK8/MAPK10/MAPK9.
- EIF2AK3 activates ATF4.
- ATF4 inhibits and represses expression of XIAP.
- HTRA2 inhibits XIAP.
- CASP8 activates CASP7.
- EGFR activates KRAS/106829397 [KRAS].
- KRAS/106829397 [KRAS] activates BRAF.
- BRAF activates MAPK3/MAPK1.
- The complex of STK3 + SAV1 + LATS2/LATS1 inhibits and represses expression of XIAP.
- ATM activates TP63.
- ATR activates TP63.
- TRAF6 activates the complex of TAB2 + MAP3K7.
- MAP3K7 activates MAP2K7 by phosphorylation.
- MAP2K7 activates MAPK8/MAPK10/MAPK9 by phosphorylation.

Genes:
- BTF3L4 (106833164): nascent polypeptide-associated complex subunit beta [K01527]
- BTF3 (106838032): nascent polypeptide-associated complex subunit beta [K01527]
- APAF1 (106827252): apoptotic protease-activating factor 1 isoform X1 [K02084]
- BOK (106844907): Bcl-2-related ovarian killer protein [K02561]
- TRAF6 (106837480): TNF receptor-associated factor 6 [K03175; EC 2.3.2.27]
- EIF5 (106839622): eukaryotic translation initiation factor 5 [K03262]
- PRDX4 (106848141): peroxiredoxin-4 isoform X3 [K03386; EC 1.11.1.24]
- PRDX2 (123278627): peroxiredoxin-2 [K03386; EC 1.11.1.24]
- EGFR (106824133): epidermal growth factor receptor isoform X1 [K04361; EC 2.7.10.1]
- BRAF (106842618): serine/threonine-protein kinase B-raf isoform X8 [K04365; EC 2.7.11.1]
- MAPK3 (106845632): mitogen-activated protein kinase 3 [K04371; EC 2.7.11.24]
- MAPK1 (106848262): mitogen-activated protein kinase 1 [K04371; EC 2.7.11.24]
- ATF4 (106842437): cyclic AMP-dependent transcription factor ATF-4 [K04374]
- CASP7 (106848104): caspase-7 isoform X1 [K04397; EC 3.4.22.60]
- CASP8 (106823493): caspase-8 [K04398; EC 3.4.22.61]
- TAB2 (106837218): TGF-beta-activated kinase 1 and MAP3K7-binding protein 2 [K04404]
- STK3 (106835440): serine/threonine-protein kinase 3 [K04412]
- MAP3K5 (106837192): LOW QUALITY PROTEIN: mitogen-activated protein kinase kinase kinase 5 [K04426; EC 2.7.11.25]
- MAP3K7 (106847421): mitogen-activated protein kinase kinase kinase 7 isoform X1 [K04427; EC 2.7.11.25]
- MAP2K7 (106844503): dual specificity mitogen-activated protein kinase kinase 7 isoform X1 [K04431; EC 2.7.12.2]
- MAPK8 (106831384): mitogen-activated protein kinase 8 isoform X1 [K04440; EC 2.7.11.24]
- MAPK10 (106839421): mitogen-activated protein kinase 10 isoform X2 [K04440; EC 2.7.11.24]
- MAPK9 (106843729): mitogen-activated protein kinase 9 isoform X1 [K04440; EC 2.7.11.24]
- JUN (106833477): LOW QUALITY PROTEIN: transcription factor AP-1 [K04448]
- XIAP (106829909): E3 ubiquitin-protein ligase XIAP isoform X1 [K04725; EC 2.3.2.27]
- AIFM1 (106847102): apoptosis-inducing factor 1, mitochondrial isoform X1 [K04727; EC 1.-.-.-]
- ATM (106843652): serine-protein kinase ATM isoform X1 [K04728; EC 2.7.11.1]
- TSPO2 (106824616): translocator protein [K05770]
- TSPO (106845944): translocator protein [K05770]
- MFN2 (106836664): mitofusin-2 isoform X1 [K06030; EC 3.6.5.-]
- ATR (106838125): serine/threonine-protein kinase ATR [K06640; EC 2.7.11.1]
- LMNB2 (106834208): lamin-B2 isoform X1 [K07611]
- LMNB1 (106842814): lamin-B1 isoform X2 [K07611]
- KRAS (106825548): GTPase KRas isoform X2 [K07827]
- 106829397: GTPase KRas [K07827]
- RHOT1 (106844617): mitochondrial Rho GTPase 1 [K07870; EC 3.6.5.-]
- HTRA2 (106823864): serine protease HTRA2, mitochondrial isoform X1 [K08669; EC 3.4.21.108]
- 106826627: cytochrome c [K08738]
- CYCS (106829744): cytochrome c [K08738]
- LATS2 (106828564): serine/threonine-protein kinase LATS2 isoform X1 [K08791; EC 2.7.11.1]
- LATS1 (106837214): serine/threonine-protein kinase LATS1 [K08791; EC 2.7.11.1]
- EIF2AK3 (106838571): eukaryotic translation initiation factor 2-alpha kinase 3 isoform X1 [K08860; EC 2.7.11.1]
- ELF2 (106837397): ETS-related transcription factor Elf-2 isoform X3 [K09428]
- ELF1 (106839858): ETS-related transcription factor Elf-1 isoform X1 [K09428]
- ELF4 (106847101): ETS-related transcription factor Elf-4 isoform X1 [K09428]
- TRAF4 (106844533): TNF receptor-associated factor 4 isoform X1 [K09848]
- TP63 (106832554): tumor protein 63 isoform X3 [K10149]
- BIRC6 (106839892): baculoviral IAP repeat-containing protein 6 isoform X2 [K10586; EC 2.3.2.23]
- SAV1 (106839502): scaffold protein salvador [K16686]
- DNM1L (106846957): dynamin-1-like protein isoform X1 [K17065; EC 3.6.5.5]
- DUSP10 (106830447): dual specificity protein phosphatase 10 [K20216; EC 3.1.3.16, 3.1.3.48]
- PARP1 (106846372): poly [ADP-ribose] polymerase 1 [K24070; EC 2.4.2.30]
